TRNA-queuosine biosynthesis in Treponema peruense

Class: tRNA modification. Proteins placed by automatic annotation (unreviewed entries).

Member: tRNA-guanosine(34) preQ1 transglycosylase (EC 2.4.2.29). Genes: tgt (IWA51_08470, A0A7T3RC60)
  7-aminomethyl-7-carbaguanine + guanosine(34) in tRNA = 7-aminomethyl-7-carbaguanosine(34) in tRNA + guanine [RHEA:24104]
Member: S-adenosylmethionine:tRNA ribosyltransferase-isomerase (EC 2.4.99.17). Genes: queA (IWA51_07695, A0A7T3RBS4)
  7-aminomethyl-7-carbaguanosine(34) in tRNA + S-adenosyl-L-methionine = epoxyqueuosine(34) in tRNA + adenine + L-methionine + 2 H(+) [RHEA:32155]
Member: epoxyqueuosine reductase (EC 1.17.99.6). Genes: queH (IWA51_02925, A0A7T3V629)
  epoxyqueuosine(34) in tRNA + AH2 = queuosine(34) in tRNA + A + H2O [RHEA:32159]
